Pathway: Butanoate metabolism - Thiosulfativibrio zosterae
KEGG pathway tzo00650
Organism: Thiosulfativibrio zosterae (Prokaryotes > Bacteria > other Gammaproteobacteria > Thiosulfativibrio)
Genes are placed on KEGG's reference pathway by orthology. The organism may not use every step.
Class: Metabolism > Carbohydrate metabolism

## Reactions
  Acetoacetyl-CoA + Acetyl-CoA => (S)-3-Hydroxy-3-methylglutaryl-CoA. (S)-3-Hydroxy-3-methylglutaryl-CoA + CoA <=> Acetyl-CoA + H2O + Acetoacetyl-CoA (R01978, EC 2.3.3.10). Catalysed by hydroxymethylglutaryl-CoA synthase: THMIRHAT_05350.
  Succinate semialdehyde => Succinate. Succinate semialdehyde + NAD+ + H2O <=> Succinate + NADH + H+ (R00713, EC 1.2.1.16). Catalysed by succinate-semialdehyde dehydrogenase / glutarate-semialdehyde dehydrogenase: THMIRHAT_03230.
  Succinate semialdehyde => Succinate. Succinate semialdehyde + NADP+ + H2O <=> Succinate + NADPH + H+ (R00714, EC 1.2.1.16, 1.2.1.79). Catalysed by succinate-semialdehyde dehydrogenase / glutarate-semialdehyde dehydrogenase: THMIRHAT_03230.
  Pyruvate => (S)-2-Acetolactate. (S)-2-Acetolactate + CO2 <=> 2 Pyruvate (R00226, EC 2.2.1.6). Catalysed by acetolactate synthase I/II/III large subunit: ilvB (THMIRHAT_00580), THMIRHAT_00800, ilvI (THMIRHAT_18080); acetolactate synthase I/III small subunit: ilvH (THMIRHAT_18070).
  Pyruvate => Acetyl-CoA. 2 Reduced ferredoxin + Acetyl-CoA + CO2 + 2 H+ <=> 2 Oxidized ferredoxin + Pyruvate + CoA (R01196, EC 1.2.7.11). Catalysed by 2-oxoglutarate/2-oxoacid ferredoxin oxidoreductase subunit alpha: THMIRHAT_05020; 2-oxoglutarate/2-oxoacid ferredoxin oxidoreductase subunit beta: THMIRHAT_05030.
